CTP biosynthesis via de novo pathway in Rufibacter ruber

Class: Pyrimidine metabolism. Proteins placed by automatic annotation (unreviewed entries).

Sub-pathway: UDP from UMP (UMPK route)
Step 1 of 1: UMP kinase (EC 2.7.4.22). Genes: pyrH (FHS90_003554, A0A839GGP4)
  UMP + ATP = UDP + ADP [RHEA:24400]

Sub-pathway: CTP from UDP
Step 2 of 2: CTP synthase (glutamine hydrolyzing) (EC 6.3.4.2). Genes: pyrG (FHS90_002769, A0A839GTB2)
  UTP + L-glutamine + ATP + H2O = CTP + L-glutamate + ADP + phosphate + 2 H(+) [RHEA:26426]
  UTP + NH4(+) + ATP = CTP + ADP + phosphate + 2 H(+) [RHEA:16597]
  L-glutamine + H2O = L-glutamate + NH4(+) [RHEA:15889]
